Maackiain biosynthesis

Organism: Actinidia chinensis
Source: Plant Reactome R-ACH-1119395

Inferred computationally, by protein orthology, from the curated rice pathway; names of forms and residue numbers follow that pathway's proteins.

Parent pathway: Secondary metabolism

Steps:

1. 2'-hydroxypseudobaptigenin+NADPH->(-)-sophorol+NADP+
Reaction: 2'-hydroxypseudobaptigenin + NADPH -> (-)-sophorol + NADP+
Takes place in: cytosol
Enzyme or catalyst: Homologues of isoflavone reductase homolog IRL (LOC_OS01G01650.1), 2'-hydroxyisoflavone reductase activity (EC 1.3.1.45)
Where:
  Homologues of isoflavone reductase homolog IRL (LOC_OS01G01650.1) = any of CEY00_Acc23638, CEY00_Acc04624

Participating genes (2): CEY00_Acc04624, CEY00_Acc23638